Lipid IV(A) biosynthesis in Thalassotalea euphylliae

Class: Glycolipid biosynthesis. Proteins placed by automatic annotation (unreviewed entries).

Sub-pathway: lipid IV(A) from (3R)-3-hydroxytetradecanoyl-[acyl-carrier-protein] and UDP-N-acetyl-alpha-D-glucosamine
Step 1 of 6: acyl-[acyl-carrier-protein]--UDP-N-acetylglucosamine O-acyltransferase (EC 2.3.1.129). Genes: lpxA (DXX94_17735, A0A3E0U6P9)
  a (3R)-hydroxyacyl-[ACP] + UDP-N-acetyl-alpha-D-glucosamine = a UDP-3-O-[(3R)-3-hydroxyacyl]-N-acetyl-alpha-D-glucosamine + holo-[ACP] [RHEA:67812]
Step 2 of 6: UDP-3-O-acyl-N-acetylglucosamine deacetylase (EC 3.5.1.108). Genes: lpxC (DXX94_14950, A0A3E0U540)
  a UDP-3-O-[(3R)-3-hydroxyacyl]-N-acetyl-alpha-D-glucosamine + H2O = a UDP-3-O-[(3R)-3-hydroxyacyl]-alpha-D-glucosamine + acetate [RHEA:67816]
Step 4 of 6: UDP-2,3-diacylglucosamine diphosphatase (EC 3.6.1.54). Genes: lpxH (DXX94_04210, A0A3E0TZ52)
  UDP-2-N,3-O-bis[(3R)-3-hydroxytetradecanoyl]-alpha-D-glucosamine + H2O = 2-N,3-O-bis[(3R)-3-hydroxytetradecanoyl]-alpha-D-glucosaminyl 1-phosphate + UMP + 2 H(+) [RHEA:25213]
Step 6 of 6: tetraacyldisaccharide 4'-kinase (EC 2.7.1.130). Genes: lpxK (DXX94_16860, A0A3E0U5K8)
  a lipid A disaccharide + ATP = a lipid IVA + ADP + H(+) [RHEA:67840]
